# Thiamine metabolism - Treponema medium
KEGG pathway tmed00730
Organism: Treponema medium (Prokaryotes > Bacteria > Spirochaetota > Treponema)
Genes are placed on KEGG's reference pathway by orthology. The organism may not use every step.
Class: Metabolism > Metabolism of cofactors and vitamins

Reactions
* Adenylyl-[sulfur-carrier protein] => Thiocarboxy-[sulfur-carrier protein]. [Enzyme]-S-sulfanylcysteine + Adenylyl-[sulfur-carrier protein] + Reduced acceptor <=> AMP + Thiocarboxy-[sulfur-carrier protein] + [Enzyme]-cysteine + Acceptor (R07461, EC 2.8.1.4). Catalysed by tRNA uracil 4-sulfurtransferase: thiI (DWB79_06890).
* Thiamin monophosphate => Thiamine. Thiamin monophosphate + H2O <=> Thiamine + Orthophosphate (R02135, EC 3.1.3.100). Catalysed by ribosome biogenesis GTPase / thiamine phosphate phosphatase: rsgA (DWB79_05430).
* Thiamin diphosphate => Thiamin monophosphate. Thiamin diphosphate + H2O <=> Thiamin monophosphate + Orthophosphate (R00615, EC 3.6.1.15, 3.6.1.-). Catalysed by nucleoside-triphosphatase: DWB79_00885; ribosome biogenesis GTPase / thiamine phosphate phosphatase: rsgA.
* Thiamin diphosphate => Thiamin triphosphate. Thiamin diphosphate + ADP <=> Thiamin triphosphate + AMP (R11319, EC 2.7.4.3). Catalysed by adenylate kinase: DWB79_11040.
* D-Glyceraldehyde 3-phosphate + Pyruvate => 1-Deoxy-D-xylulose 5-phosphate. Pyruvate + D-Glyceraldehyde 3-phosphate <=> 1-Deoxy-D-xylulose 5-phosphate + CO2 (R05636, EC 2.2.1.7). Catalysed by 1-deoxy-D-xylulose-5-phosphate synthase: dxs (DWB79_01095).
* [Enzyme]-cysteine + L-Cysteine => [Enzyme]-S-sulfanylcysteine. [Enzyme]-cysteine + L-Cysteine <=> [Enzyme]-S-sulfanylcysteine + L-Alanine (R07460, EC 2.8.1.7). Catalysed by cysteine desulfurase: DWB79_09795.
